Organism: Calamus simplicifolius
Source: MapMan bin assignment (PLAZA 5.0)

Genes assigned to this bin (2):
- CALSI_Maker00029728
- CALSI_Maker00019222

MapMan bin: RNA biosynthesis > RNA polymerase II-dependent transcription > transcription co-activation > MEDIATOR complex > head module > component MED6
Identifier: 15.3.4.4.1.1
Parent bin: RNA biosynthesis > RNA polymerase II-dependent transcription > transcription co-activation > MEDIATOR complex > head module
